UDP-alpha-D-glucuronate biosynthesis in Aromatoleum aromaticum EbN1

Class: Nucleotide-sugar biosynthesis. Proteins placed by automatic annotation (unreviewed entries).

Sub-pathway: UDP-alpha-D-glucuronate from UDP-alpha-D-glucose
Step 1 of 1: UDP-glucose 6-dehydrogenase (EC 1.1.1.22). Genes: algD (ebA4268, Q5P2C3), ugd (ebA899, Q5P7V5)
  UDP-alpha-D-glucose + 2 NAD(+) + H2O = UDP-alpha-D-glucuronate + 2 NADH + 3 H(+) [RHEA:23596]
